Organism: Aphanothece sacrum FPU1. Proteins placed by automatic annotation (unreviewed entries).

Sub-pathway: D-ribose 5-phosphate from beta-D-ribopyranose
Step 2 of 2: ribokinase (EC 2.7.1.15). Genes: rbsK (AsFPU1_1690, A0A401IGE8)
  D-ribose + ATP = D-ribose 5-phosphate + ADP + H(+) [RHEA:13697]

Pathway: D-ribose degradation (carbohydrate metabolism) in Aphanothece sacrum FPU1.
